16bestgem Ascophyllum nodosum MALE: pyrimidine deoxyribonucleotides de novo biosynthesis IV
Organism: Ascophyllum nodosum
5 reactions and 30 genes.

reaction | equation | compartment | EC | gene rule | PMID
CDPREDUCT-RXN | CDP + a reduced thioredoxin => dCDP + an oxidized thioredoxin + H2O | cytosol | - | (A_nodosum_M_contig1218_32_4) or (A_nodosum_M_contig206_52_2) or (A_nodosum_M_contig29_35_1) or (A_nodosum_M_contig195_17_1) or (A_nodosum_M_contig544_21_3) or (A_nodosum_M_contig175_36_29) or (A_nodosum_M_contig2271_8_1) or (A_nodosum_M_contig1218_32_4 and A_nodosum_M_contig175_36_29 and A_nodosum_M_contig29_35_1) or (A_nodosum_M_contig242_30_1) or (A_nodosum_M_contig1218_32_4 and A_nodosum_M_contig175_36_29) or (A_nodosum_M_contig2959_4_9) | -
DCDPKIN-RXN: ATP:nucleoside-diphosphate phosphatransferase | ATP + dCDP => ADP + dCTP | cytosol | - | (A_nodosum_M_contig29_35_1) or (A_nodosum_M_contig37_40_2) or (A_nodosum_M_contig809_17_1) or (A_nodosum_M_contig58_50_1) or (A_nodosum_M_contig1058_41_2 and A_nodosum_M_contig227_18_1) or (A_nodosum_M_contig3060_5_1) or (A_nodosum_M_contig740_23_1) or (A_nodosum_M_contig2082_13_1) or (A_nodosum_M_contig175_36_29) or (A_nodosum_M_contig1218_32_4) or (A_nodosum_M_contig227_18_1) or (A_nodosum_M_contig192_8_4) or (A_nodosum_M_contig1071_7_1) or (A_nodosum_M_contig1058_41_2) or (A_nodosum_M_contig1218_32_4 and A_nodosum_M_contig175_36_29 and A_nodosum_M_contig29_35_1) or (A_nodosum_M_contig58_50_1 and A_nodosum_M_contig1071_7_1) or (A_nodosum_M_contig1218_32_4 and A_nodosum_M_contig175_36_29) or (A_nodosum_M_contig1257_28_2) or (A_nodosum_M_contig385_8_1) | -
THYMIDYLATESYN-RXN: 5,10-Methylenetetrahydrofolate:dUMP C-methyltransferase | a 5,10-methylenetetrahydrofolate + dUMP => dTMP + a 7,8-dihydrofolate | cytosol | - | (A_nodosum_M_contig2279_5_1 and A_nodosum_M_contig2279_12_1) or (A_nodosum_M_contig52_14_2) or (A_nodosum_M_contig1765_13_1) or (A_nodosum_M_contig821_30_2) or (A_nodosum_M_contig330_19_4) or (A_nodosum_M_contig175_13_1) or (A_nodosum_M_contig94_65_1) | -
DTMPKI-RXN: ATP:dTMP phosphotransferase | ATP + dTMP => ADP + dTDP | cytosol | - | A_nodosum_M_contig1148_30_1 | -
DTDPKIN-RXN: ATP:nucleoside-diphosphate phosphatransferase | ATP + dTDP => dTTP + ADP | cytosol | - | (A_nodosum_M_contig740_23_1) or (A_nodosum_M_contig809_17_1) or (A_nodosum_M_contig1218_32_4 and A_nodosum_M_contig175_36_29) or (A_nodosum_M_contig3060_5_1) or (A_nodosum_M_contig1058_41_2 and A_nodosum_M_contig227_18_1) or (A_nodosum_M_contig58_50_1) or (A_nodosum_M_contig37_40_2) or (A_nodosum_M_contig1218_32_4 and A_nodosum_M_contig175_36_29 and A_nodosum_M_contig29_35_1) or (A_nodosum_M_contig58_50_1 and A_nodosum_M_contig1071_7_1) or (A_nodosum_M_contig2082_13_1) or (A_nodosum_M_contig175_36_29) or (A_nodosum_M_contig1218_32_4) or (A_nodosum_M_contig227_18_1) or (A_nodosum_M_contig192_8_4) or (A_nodosum_M_contig29_35_1) or (A_nodosum_M_contig1071_7_1) or (A_nodosum_M_contig1058_41_2) or (A_nodosum_M_contig1257_28_2) or (A_nodosum_M_contig385_8_1) | -

Genes: A_nodosum_M_contig1218_32_4, A_nodosum_M_contig206_52_2, A_nodosum_M_contig29_35_1, A_nodosum_M_contig195_17_1, A_nodosum_M_contig544_21_3, A_nodosum_M_contig175_36_29, A_nodosum_M_contig2271_8_1, A_nodosum_M_contig242_30_1, A_nodosum_M_contig2959_4_9, A_nodosum_M_contig37_40_2, A_nodosum_M_contig809_17_1, A_nodosum_M_contig58_50_1, A_nodosum_M_contig1058_41_2, A_nodosum_M_contig227_18_1, A_nodosum_M_contig3060_5_1, A_nodosum_M_contig740_23_1, A_nodosum_M_contig2082_13_1, A_nodosum_M_contig192_8_4, A_nodosum_M_contig1071_7_1, A_nodosum_M_contig1257_28_2, A_nodosum_M_contig385_8_1, A_nodosum_M_contig1148_30_1, A_nodosum_M_contig2279_5_1, A_nodosum_M_contig2279_12_1, A_nodosum_M_contig52_14_2, A_nodosum_M_contig1765_13_1, A_nodosum_M_contig821_30_2, A_nodosum_M_contig330_19_4, A_nodosum_M_contig175_13_1, A_nodosum_M_contig94_65_1